Organism: Rattus norvegicus (translated from human by orthology)
Evidence: text mining, prediction, high-throughput screens or automatic expansion of pathway diagrams; not curated as such by hand

Text-mined or predicted regulation:
Transcription factors without a cited paper, each regulates transcription of [this gene product]: A0A8I5ZMQ8, Egr1, Ets1, Gata3, Hnf4a, Mitf, Tfap2c [PAZAR, DoRothEA confidence D]; Srebf1 [HOCOMOCO, JASPAR, ReMap, DoRothEA confidence C]

Target: Kif3c
Identifier: A0A8I6AET8